Organism: Pragia fontium 24613, genome GCF_001026985.1 (Gammaproteobacteria); 8 of 12 orthologous groups of one pathway present.

- AtpA, FoF1-type ATP synthase, alpha subunit (COG0056; EC 7.1.2.2): QQ39_RS00040 (WP_047779408.1, 513 aa)
  ATP + H2O + 4 H(+)(in) = ADP + phosphate + 5 H(+)(out)
- AtpD, FoF1-type ATP synthase, beta subunit (COG0055; EC 7.1.2.2): QQ39_RS00050 (WP_047779410.1, 459 aa)
  ATP + H2O + 4 H(+)(in) = ADP + phosphate + 5 H(+)(out)
- AtpG, FoF1-type ATP synthase, gamma subunit (COG0224; EC 7.1.2.2): QQ39_RS00045 (WP_047779409.1, 287 aa)
  ATP + H2O + 4 H(+)(in) = ADP + phosphate + 5 H(+)(out)
- AtpH, FoF1-type ATP synthase, delta subunit (COG0712; EC 7.1.2.2): QQ39_RS00035 (WP_047779407.1, 177 aa)
  ATP + H2O + 4 H(+)(in) = ADP + phosphate + 5 H(+)(out)
- AtpC, FoF1-type ATP synthase, epsilon subunit (COG0355; EC 7.1.2.2): QQ39_RS00055 (WP_047779411.1, 140 aa)
  ATP + H2O + 4 H(+)(in) = ADP + phosphate + 5 H(+)(out)
- AtpB, FoF1-type ATP synthase, membrane subunit a (COG0356; EC 7.1.2.2): QQ39_RS00020 (WP_047779404.1, 273 aa)
  ATP + H2O + 4 H(+)(in) = ADP + phosphate + 5 H(+)(out)
- AtpF, FoF1-type ATP synthase, membrane subunit b or b' (COG0711; EC 7.1.2.2): QQ39_RS00030 (WP_047779406.1, 156 aa)
  ATP + H2O + 4 H(+)(in) = ADP + phosphate + 5 H(+)(out)
- AtpI, FoF1-type ATP synthase accessory protein AtpI (COG3312; EC 7.1.2.2): QQ39_RS00015 (WP_047779403.1, 127 aa)
  ATP + H2O + 4 H(+)(in) = ADP + phosphate + 5 H(+)(out)
Not found in this genome: AtpE (COG0636), AtpZ (COG5336), Atp1 (COG5756), AtpR (COG5757)

Pathway or system: FoF1-type ATP synthase.
